Fatty acid elongation - Aquila chrysaetos chrysaetos (golden eagle)
KEGG pathway achc00062
Organism: Aquila chrysaetos chrysaetos (golden eagle) (Eukaryotes > Animals > Birds > Accipitriformes)
Genes are placed on KEGG's reference pathway by orthology. The organism may not use every step.
Class: Metabolism > Lipid metabolism

Fatty acid elongation in mitochondria (module M00085, complete in this genome)
1) Acyl-CoA + Acetyl-CoA => 3-Oxoacyl-CoA. Acyl-CoA + Acetyl-CoA <=> CoA + 3-Oxoacyl-CoA (R00391, EC 2.3.1.16). Catalysed by acetyl-CoA acyltransferase 2: ACAA2 (115337441); acetyl-CoA acyltransferase: HADHB (115350832).
2) 3-Oxoacyl-CoA <=> (3S)-3-Hydroxyacyl-CoA. (3S)-3-Hydroxyacyl-CoA + NAD+ <=> 3-Oxoacyl-CoA + NADH + H+ (R01778, EC 1.1.1.211, 1.1.1.35). Catalysed by 3-hydroxyacyl-CoA dehydrogenase: HADH (115340676); enoyl-CoA hydratase / long-chain 3-hydroxyacyl-CoA dehydrogenase: HADHA (115351165).
3) (3S)-3-Hydroxyacyl-CoA <=> trans-2,3-Dehydroacyl-CoA. (3S)-3-Hydroxyacyl-CoA <=> trans-2,3-Dehydroacyl-CoA + H2O (R02685, EC 4.2.1.17). Catalysed by enoyl-CoA hydratase: ECHS1 (115348031); enoyl-CoA hydratase / long-chain 3-hydroxyacyl-CoA dehydrogenase: HADHA.
4) trans-2,3-Dehydroacyl-CoA => Acyl-CoA. Acyl-CoA + NADP+ <=> trans-2,3-Dehydroacyl-CoA + NADPH + H+ (R07162, EC 1.3.1.38). Catalysed by mitochondrial enoyl-[acyl-carrier protein] reductase / trans-2-enoyl-CoA reductase: MECR (115352077).
5) From the substrate of step 1: Butanoyl-CoA + Acetyl-CoA => 3-Oxohexanoyl-CoA. Acetyl-CoA + Butanoyl-CoA <=> CoA + 3-Oxohexanoyl-CoA (R01177, EC 2.3.1.16). Catalysed by acetyl-CoA acyltransferase 2: ACAA2; acetyl-CoA acyltransferase: HADHB.
6) 3-Oxohexanoyl-CoA <=> (S)-Hydroxyhexanoyl-CoA. (S)-Hydroxyhexanoyl-CoA + NAD+ <=> 3-Oxohexanoyl-CoA + NADH + H+ (R04748, EC 1.1.1.211, 1.1.1.35). Catalysed by 3-hydroxyacyl-CoA dehydrogenase: HADH; enoyl-CoA hydratase / long-chain 3-hydroxyacyl-CoA dehydrogenase: HADHA.
7) (S)-Hydroxyhexanoyl-CoA <=> trans-Hex-2-enoyl-CoA. (S)-Hydroxyhexanoyl-CoA <=> trans-Hex-2-enoyl-CoA + H2O (R04749, EC 4.2.1.17). Catalysed by enoyl-CoA hydratase: ECHS1; enoyl-CoA hydratase / long-chain 3-hydroxyacyl-CoA dehydrogenase: HADHA.
8) trans-Hex-2-enoyl-CoA => Hexanoyl-CoA. trans-Hex-2-enoyl-CoA + NADPH + H+ <=> Hexanoyl-CoA + NADP+ (R06985, EC 1.3.1.38). Catalysed by mitochondrial enoyl-[acyl-carrier protein] reductase / trans-2-enoyl-CoA reductase: MECR.
9) Hexanoyl-CoA + Acetyl-CoA => 3-Oxooctanoyl-CoA. Hexanoyl-CoA + Acetyl-CoA <=> CoA + 3-Oxooctanoyl-CoA (R04747, EC 2.3.1.16). Catalysed by acetyl-CoA acyltransferase 2: ACAA2; acetyl-CoA acyltransferase: HADHB.
10) 3-Oxooctanoyl-CoA <=> (S)-3-Hydroxyoctanoyl-CoA. (S)-3-Hydroxyoctanoyl-CoA + NAD+ <=> 3-Oxooctanoyl-CoA + NADH + H+ (R04745, EC 1.1.1.211, 1.1.1.35). Catalysed by 3-hydroxyacyl-CoA dehydrogenase: HADH; enoyl-CoA hydratase / long-chain 3-hydroxyacyl-CoA dehydrogenase: HADHA.
11) (S)-3-Hydroxyoctanoyl-CoA <=> trans-Oct-2-enoyl-CoA. (S)-3-Hydroxyoctanoyl-CoA <=> trans-Oct-2-enoyl-CoA + H2O (R04746, EC 4.2.1.17). Catalysed by enoyl-CoA hydratase: ECHS1; enoyl-CoA hydratase / long-chain 3-hydroxyacyl-CoA dehydrogenase: HADHA.
12) trans-Oct-2-enoyl-CoA => Octanoyl-CoA. Octanoyl-CoA + NADP+ <=> trans-Oct-2-enoyl-CoA + NADPH + H+ (R03776, EC 1.3.1.38). Catalysed by mitochondrial enoyl-[acyl-carrier protein] reductase / trans-2-enoyl-CoA reductase: MECR.
13) Octanoyl-CoA + Acetyl-CoA => 3-Oxodecanoyl-CoA. Octanoyl-CoA + Acetyl-CoA <=> CoA + 3-Oxodecanoyl-CoA (R03778, EC 2.3.1.16). Catalysed by acetyl-CoA acyltransferase 2: ACAA2; acetyl-CoA acyltransferase: HADHB.
14) 3-Oxodecanoyl-CoA <=> (S)-Hydroxydecanoyl-CoA. (S)-Hydroxydecanoyl-CoA + NAD+ <=> 3-Oxodecanoyl-CoA + NADH + H+ (R04743, EC 1.1.1.211, 1.1.1.35). Catalysed by 3-hydroxyacyl-CoA dehydrogenase: HADH; enoyl-CoA hydratase / long-chain 3-hydroxyacyl-CoA dehydrogenase: HADHA.
15) (S)-Hydroxydecanoyl-CoA <=> trans-Dec-2-enoyl-CoA. (S)-Hydroxydecanoyl-CoA <=> trans-Dec-2-enoyl-CoA + H2O (R04744, EC 4.2.1.17). Catalysed by enoyl-CoA hydratase: ECHS1; enoyl-CoA hydratase / long-chain 3-hydroxyacyl-CoA dehydrogenase: HADHA.
16) trans-Dec-2-enoyl-CoA => Decanoyl-CoA. Decanoyl-CoA + NADP+ <=> trans-Dec-2-enoyl-CoA + NADPH + H+ (R04753, EC 1.3.1.38). Catalysed by mitochondrial enoyl-[acyl-carrier protein] reductase / trans-2-enoyl-CoA reductase: MECR.
17) Decanoyl-CoA + Acetyl-CoA => 3-Oxododecanoyl-CoA. Decanoyl-CoA + Acetyl-CoA <=> CoA + 3-Oxododecanoyl-CoA (R04742, EC 2.3.1.16). Catalysed by acetyl-CoA acyltransferase 2: ACAA2; acetyl-CoA acyltransferase: HADHB.
18) 3-Oxododecanoyl-CoA <=> (S)-3-Hydroxydodecanoyl-CoA. (S)-3-Hydroxydodecanoyl-CoA + NAD+ <=> 3-Oxododecanoyl-CoA + NADH + H+ (R04741, EC 1.1.1.211, 1.1.1.35). Catalysed by 3-hydroxyacyl-CoA dehydrogenase: HADH; enoyl-CoA hydratase / long-chain 3-hydroxyacyl-CoA dehydrogenase: HADHA.
19) (S)-3-Hydroxydodecanoyl-CoA <=> 2-trans-Dodecenoyl-CoA. (S)-3-Hydroxydodecanoyl-CoA <=> 2-trans-Dodecenoyl-CoA + H2O (R04170, EC 4.2.1.17). Catalysed by enoyl-CoA hydratase: ECHS1; enoyl-CoA hydratase / long-chain 3-hydroxyacyl-CoA dehydrogenase: HADHA.
20) 2-trans-Dodecenoyl-CoA => Lauroyl-CoA. Lauroyl-CoA + NADP+ <=> 2-trans-Dodecenoyl-CoA + NADPH + H+ (R03856, EC 1.3.1.38). Catalysed by mitochondrial enoyl-[acyl-carrier protein] reductase / trans-2-enoyl-CoA reductase: MECR.
21) Lauroyl-CoA + Acetyl-CoA => 3-Oxotetradecanoyl-CoA. Lauroyl-CoA + Acetyl-CoA <=> CoA + 3-Oxotetradecanoyl-CoA (R03858, EC 2.3.1.16). Catalysed by acetyl-CoA acyltransferase 2: ACAA2; acetyl-CoA acyltransferase: HADHB.
22) 3-Oxotetradecanoyl-CoA <=> (S)-3-Hydroxytetradecanoyl-CoA. (S)-3-Hydroxytetradecanoyl-CoA + NAD+ <=> 3-Oxotetradecanoyl-CoA + NADH (R04739, EC 1.1.1.211, 1.1.1.35). Catalysed by 3-hydroxyacyl-CoA dehydrogenase: HADH; enoyl-CoA hydratase / long-chain 3-hydroxyacyl-CoA dehydrogenase: HADHA.
23) (S)-3-Hydroxytetradecanoyl-CoA <=> trans-Tetradec-2-enoyl-CoA. (S)-3-Hydroxytetradecanoyl-CoA <=> trans-Tetradec-2-enoyl-CoA + H2O (R04740, EC 4.2.1.17). Catalysed by enoyl-CoA hydratase: ECHS1; enoyl-CoA hydratase / long-chain 3-hydroxyacyl-CoA dehydrogenase: HADHA.
24) trans-Tetradec-2-enoyl-CoA => Tetradecanoyl-CoA. Tetradecanoyl-CoA + NADP+ <=> trans-Tetradec-2-enoyl-CoA + NADPH + H+ (R03989, EC 1.3.1.38). Catalysed by mitochondrial enoyl-[acyl-carrier protein] reductase / trans-2-enoyl-CoA reductase: MECR.
25) Tetradecanoyl-CoA + Acetyl-CoA => 3-Oxopalmitoyl-CoA. Tetradecanoyl-CoA + Acetyl-CoA <=> CoA + 3-Oxopalmitoyl-CoA (R03991, EC 2.3.1.16). Catalysed by acetyl-CoA acyltransferase 2: ACAA2; acetyl-CoA acyltransferase: HADHB.
26) 3-Oxopalmitoyl-CoA <=> (S)-3-Hydroxyhexadecanoyl-CoA. (S)-3-Hydroxyhexadecanoyl-CoA + NAD+ <=> 3-Oxopalmitoyl-CoA + NADH + H+ (R04737, EC 1.1.1.211, 1.1.1.35). Catalysed by 3-hydroxyacyl-CoA dehydrogenase: HADH; enoyl-CoA hydratase / long-chain 3-hydroxyacyl-CoA dehydrogenase: HADHA.
27) (S)-3-Hydroxyhexadecanoyl-CoA <=> trans-Hexadec-2-enoyl-CoA. (S)-3-Hydroxyhexadecanoyl-CoA <=> trans-Hexadec-2-enoyl-CoA + H2O (R04738, EC 4.2.1.17). Catalysed by enoyl-CoA hydratase: ECHS1; enoyl-CoA hydratase / long-chain 3-hydroxyacyl-CoA dehydrogenase: HADHA.
28) trans-Hexadec-2-enoyl-CoA => Palmitoyl-CoA. Palmitoyl-CoA + NADP+ <=> trans-Hexadec-2-enoyl-CoA + NADPH + H+ (R01278, EC 1.3.1.38). Catalysed by mitochondrial enoyl-[acyl-carrier protein] reductase / trans-2-enoyl-CoA reductase: MECR.

Further reactions
Palmitoyl-CoA => Hexadecanoic acid. Palmitoyl-CoA + H2O <=> CoA + Hexadecanoic acid (R01274, EC 3.1.2.2, 3.1.2.22). Catalysed by acyl-coenzyme A thioesterase 1/2/4: 115334017, 115350882; palmitoyl-protein thioesterase: PPT2 (115338425), PPT1 (115351511); acyl-coenzyme A thioesterase 7: ACOT7 (115342663).
Malonyl-CoA + Very-long-chain acyl-CoA => Very-long-chain 3-oxoacyl-CoA. Very-long-chain acyl-CoA + Malonyl-CoA <=> Very-long-chain 3-oxoacyl-CoA + CO2 + CoA (R10825, EC 2.3.1.199). Catalysed by elongation of very long chain fatty acids protein 6: ELOVL6 (115342135), ELOVL3 (115348331); elongation of very long chain fatty acids protein 2: ELOVL2 (115352905); elongation of very long chain fatty acids protein 5: ELOVL5 (115351170); elongation of very long chain fatty acids protein 1: ELOVL1 (115349101); elongation of very long chain fatty acids protein 4: 115352364, ELOVL4 (115353886); elongation of very long chain fatty acids protein 7: ELOVL7 (115337321), 121232878.
Very-long-chain 3-oxoacyl-CoA => Very-long-chain (3R)-3-hydroxyacyl-CoA. Very-long-chain (3R)-3-hydroxyacyl-CoA + NADP+ <=> Very-long-chain 3-oxoacyl-CoA + NADPH + H+ (R10826, EC 1.1.1.330). Catalysed by 17beta-estradiol 17-dehydrogenase / very-long-chain 3-oxoacyl-CoA reductase: HSD17B12 (115334079).
Very-long-chain (3R)-3-hydroxyacyl-CoA => Very-long-chain trans-2,3-dehydroacyl-CoA. Very-long-chain (3R)-3-hydroxyacyl-CoA <=> Very-long-chain trans-2,3-dehydroacyl-CoA + H2O (R10827, EC 4.2.1.134). Catalysed by very-long-chain (3R)-3-hydroxyacyl-CoA dehydratase: HACD4 (115336474), HACD1 (115339647), HACD3 (115341025), HACD2 (115342648).
Very-long-chain trans-2,3-dehydroacyl-CoA => Long-chain acyl-CoA. Very-long-chain acyl-CoA + NADP+ <=> Very-long-chain trans-2,3-dehydroacyl-CoA + NADPH + H+ (R10828, EC 1.3.1.93). Catalysed by very-long-chain enoyl-CoA reductase: 115348278, 115348983.
Long-chain acyl-CoA => Long-chain fatty acid. Long-chain acyl-CoA + H2O <=> Long-chain fatty acid + CoA (R09450, EC 3.1.2.2). Catalysed by acyl-coenzyme A thioesterase 1/2/4: 115334017, 115350882; acyl-coenzyme A thioesterase THEM4: 115345946; acyl-coenzyme A thioesterase 7: ACOT7; acyl-coenzyme A thioesterase MBLAC2: MBLAC2 (115336891).

Modules complete in this genome
Fatty acid elongation in endoplasmic reticulum (M00415)
Fatty acid elongation in mitochondria (M00085)
